MapMan bin: Cellular respiration > tricarboxylic acid cycle > succinyl-CoA ligase heterodimer
Species: Beta vulgaris
Database: MapMan bin assignment (PLAZA 5.0)
Identifier: 2.3.5
Parent bin: Cellular respiration > tricarboxylic acid cycle
Child terms with annotated genes: Cellular respiration > tricarboxylic acid cycle > succinyl-CoA ligase heterodimer > subunit alpha (1); Cellular respiration > tricarboxylic acid cycle > succinyl-CoA ligase heterodimer > subunit beta (1)

Cellular respiration > tricarboxylic acid cycle > succinyl-CoA ligase heterodimer > subunit alpha (1):
EL10Ac9g22963

Cellular respiration > tricarboxylic acid cycle > succinyl-CoA ligase heterodimer > subunit beta (1):
EL10Ac6g15333
